Mismatch repair - Corynebacterium halotolerans
KEGG pathway chn03430
Organism: Corynebacterium halotolerans (Prokaryotes > Bacteria > Actinomycetota > Corynebacterium)
The steps and any description are KEGG's general ones. This genome's genes are matched to them by orthology.
Class: Genetic Information Processing > Replication and repair

Genes:
- A605_03860: hypothetical protein [K03657; EC 5.6.2.4]
- A605_03875: ATP-dependent DNA helicase [K03657; EC 5.6.2.4]
- A605_04245: ATP-dependent DNA helicase [K03657; EC 5.6.2.4]
- xseA (A605_05055): exodeoxyribonuclease VII large subunit [K03601; EC 3.1.11.6]
- A605_05050: Exodeoxyribonuclease small subunit [K03602; EC 3.1.11.6]
- A605_11345: Single-stranded DNA-binding protein [K03111]
- A605_13460: single-stranded DNA-binding protein [K03111]
- dnaE (A605_09335): DNA polymerase III subunit alpha [K02337; EC 2.7.7.7]
- A605_00010: DNA polymerase III subunit beta [K02338; EC 2.7.7.7]
- A605_01475: DNA polymerase III subunits gamma and tau [K02343; EC 2.7.7.7]
- A605_10875: hypothetical protein [K02340; EC 2.7.7.7]
- A605_01800: DNA polymerase III subunit delta' [K02341; EC 2.7.7.7]
- A605_01535: DNA polymerase III subunit epsilon [K02342; EC 2.7.7.7]
- A605_03600: hypothetical protein [K02342; EC 2.7.7.7]
- A605_06325: DNA polymerase III subunit epsilon [K02342; EC 2.7.7.7]
- A605_06555: DNA polymerase III epsilon subunit [K02342; EC 2.7.7.7]
- A605_09250: DNA polymerase III epsilon subunit [K02342; EC 2.7.7.7]
- ligA (A605_06330): NAD-dependent DNA ligase LigA [K01972; EC 6.5.1.2]
- A605_10825: type IIs modification methyltransferase [K06223; EC 2.1.1.72]
